Bacterial chemotaxis - Sphingobacterium daejeonense
KEGG pathway sdj02030
Organism: Sphingobacterium daejeonense (Prokaryotes > Bacteria > Bacteroidota > Sphingobacterium)
The steps and any description are KEGG's general ones. This genome's genes are matched to them by orthology.
Class: Cellular Processes > Cell motility

## Genes
cheB (NCTC13534_00715): Chemotaxis response regulator protein-glutamate methylesterase [K03412; EC 3.1.1.61, 3.5.1.44]
cheR_1 (NCTC13534_00716): Chemotaxis protein methyltransferase [K00575; EC 2.1.1.80]
cheR_2 (NCTC13534_05322): Chemotaxis protein methyltransferase [K00575; EC 2.1.1.80]
NCTC13534_03156: flagellar motor protein MotD [K02557]
